One subsystem of ecModel (Yeast-Species-GEMs, ec_Eremothecium_sinecaudum_GEM), a genome-scale metabolic model of Eremothecium sinecaudum: 9 reactions and 5 genes.

1. 2-aceto-2-hydroxybutanoate synthase, EC 2.2.1.6
   2-oxobutanoate + H+ + pyruvate -> (S)-2-acetyl-2-hydroxybutanoate + CO2  (mitochondrion)
   Genes: (ILV6 [A0A0X8HRC3_9SACH] and ILV2 [A0A109V045_9SACH]) or ILV2 [A0A109V045_9SACH]

2. acetolactate synthase, EC 2.2.1.6
   H+ + 2 pyruvate -> 2-acetyllactic acid + CO2  (mitochondrion)
   Genes: (ILV6 [A0A0X8HRC3_9SACH] and ILV2 [A0A109V045_9SACH]) or ILV2 [A0A109V045_9SACH]

3. succinate-semialdehyde dehydrogenase (NADP) (No1)
   H2O + NADP(+) + succinic semialdehyde + 1.2291e-05 prot_A0A109UYA4 -> 2 H+ + NADPH + succinate  (cytoplasm)
   Genes: UGA2 [A0A109UYA4_9SACH]

4. acetyl-CoA C-acetyltransferase, EC 2.3.1.9
   2 acetyl-CoA -> acetoacetyl-CoA + CoA  (cytoplasm)
   Genes: ERG10 [A0A0X8HRE7_9SACH]

5. acetyl-CoA C-acetyltransferase (reversible), EC 2.3.1.9
   acetoacetyl-CoA + CoA -> 2 acetyl-CoA  (cytoplasm)
   Genes: ERG10 [A0A0X8HRE7_9SACH]

6. hydroxymethylglutaryl CoA synthase (No1)
   acetoacetyl-CoA + acetyl-CoA + H2O + 0.00066934 prot_A0A0X8HU50 -> 3-hydroxy-3-methylglutaryl-CoA + CoA + H+  (cytoplasm)
   Genes: ERG13 [A0A0X8HU50_9SACH]

7. acetyl-CoA C-acetyltransferase, EC 2.3.1.9
   2 acetyl-CoA -> acetoacetyl-CoA + CoA  (mitochondrion)
   Genes: ERG10 [A0A0X8HRE7_9SACH]

8. acetyl-CoA C-acetyltransferase (reversible), EC 2.3.1.9
   acetoacetyl-CoA + CoA -> 2 acetyl-CoA  (mitochondrion)
   Genes: ERG10 [A0A0X8HRE7_9SACH]

9. hydroxymethylglutaryl CoA synthase (No1)
   acetoacetyl-CoA [mitochondrion] + acetyl-CoA [mitochondrion] + H2O [mitochondrion] + 0.00066934 prot_A0A0X8HU50 [cytoplasm] -> 3-hydroxy-3-methylglutaryl-CoA [mitochondrion] + CoA [mitochondrion] + H+ [mitochondrion]
   Genes: ERG13 [A0A0X8HU50_9SACH]

Genes: ILV6, ILV2, ERG10, ERG13, UGA2

Subsystem: Butanoate metabolism